# Cellular respiration > oxidative phosphorylation > ATP synthase complex > membrane MF0 subcomplex

Organism: Gossypium hirsutum
Source: MapMan bin assignment (PLAZA 5.0)

Cellular respiration > oxidative phosphorylation > ATP synthase complex > membrane MF0 subcomplex > subunit b (1):
- Gohir.D01G116666

Cellular respiration > oxidative phosphorylation > ATP synthase complex > membrane MF0 subcomplex > subunit c (1):
- Gohir.D07G024400

Cellular respiration > oxidative phosphorylation > ATP synthase complex > membrane MF0 subcomplex > subunit d (25):
Gohir.1Z049383, Gohir.A01G133300, Gohir.A02G156900, Gohir.A03G114800, Gohir.A05G345000, Gohir.A13G068200, Gohir.A13G139860, Gohir.A13G139920, Gohir.A13G139960, Gohir.D01G038200, Gohir.D01G098050, Gohir.D01G117900, Gohir.D01G120330, Gohir.D04G083333, Gohir.D07G023601, Gohir.D07G165639, Gohir.D09G169900, Gohir.D09G241600, Gohir.D10G083700, Gohir.D10G083766, Gohir.D10G134850, Gohir.D11G156275, Gohir.D11G308400, Gohir.D11G323000, Gohir.D13G141401

Cellular respiration > oxidative phosphorylation > ATP synthase complex > membrane MF0 subcomplex > subunit g (10):
- Gohir.A02G116000
- Gohir.A05G028600
- Gohir.A05G043400
- Gohir.A06G070900
- Gohir.A07G009900
- Gohir.D03G057000
- Gohir.D05G030200
- Gohir.D05G045100
- Gohir.D06G069600
- Gohir.D07G010200

Cellular respiration > oxidative phosphorylation > ATP synthase complex > membrane MF0 subcomplex > subunit ATP6 (6):
- Gohir.D03G128000
- Gohir.A03G040001
- Gohir.D05G097400
- Gohir.D05G097500
- Gohir.A05G097300
- Gohir.A05G097400

Identifier: 2.4.6.1
Parent bin: Cellular respiration > oxidative phosphorylation > ATP synthase complex
Child terms with annotated genes: Cellular respiration > oxidative phosphorylation > ATP synthase complex > membrane MF0 subcomplex > subunit b (1); Cellular respiration > oxidative phosphorylation > ATP synthase complex > membrane MF0 subcomplex > subunit c (1); Cellular respiration > oxidative phosphorylation > ATP synthase complex > membrane MF0 subcomplex > subunit d (25); Cellular respiration > oxidative phosphorylation > ATP synthase complex > membrane MF0 subcomplex > subunit g (10); Cellular respiration > oxidative phosphorylation > ATP synthase complex > membrane MF0 subcomplex > subunit ATP6 (6)
